MapMan bin: External stimuli response > symbiont > arbuscule branching > transcription factor (RAD1)
Species: Oropetium thomaeum
Database: MapMan bin assignment (PLAZA 5.0)
Identifier: 26.10.2.3
Parent bin: External stimuli response > symbiont > arbuscule branching

Genes assigned to this bin (1):
- Ot_Chr3_g13118
